RNA processing > pre-mRNA splicing > U12-type-intron-specific minor spliceosome > U11 small nuclear ribonucleoprotein particle (snRNP) > protein factor (U11-35K)
Durio zibethinus, MapMan bin assignment (PLAZA 5.0)

Identifier: 16.2.4.1.1
Parent bin: RNA processing > pre-mRNA splicing > U12-type-intron-specific minor spliceosome > U11 small nuclear ribonucleoprotein particle (snRNP)

Genes assigned to this bin (1):
- Duzib093G1865
